RNA biosynthesis > transcriptional regulation > NIN-like  transcription factor superfamily > transcription factor (NLP)
Ananas comosus, MapMan bin assignment (PLAZA 5.0)

Identifier: 15.5.6.2
Parent bin: RNA biosynthesis > transcriptional regulation > NIN-like  transcription factor superfamily

Genes assigned to this bin (8):
Aco003445, Aco004459, Aco005792, LOC109707682, LOC109713331, LOC109714146, LOC109721658, LOC109723612
